Pathway: Leukocyte transendothelial migration - Lynx rufus (bobcat)
KEGG pathway lruf04670
Organism: Lynx rufus (bobcat) (Eukaryotes > Animals > Mammals > Carnivora)
Derived from the reference map by orthology, which does not show that the pathway is active here.
Class: Organismal Systems > Immune system

Leukocyte migaration from the blood into tissues is vital for immune surveillance and inflammation. During this diapedesis of leukocytes, the leukocytes bind to endothelial cell adhesion molecules (CAM) and then migrate across the vascular endothelium. A leukocyte adherent to CAMs on the endothelial cells moves forward by leading-edge protrusion and retraction of its tail. In this process, alphaL /beta2 integrin activates through Vav1, RhoA, which subsequently activates the kinase p160ROCK. ROCK activation leads to MLC phosphorylation, resulting in retraction of the actin cytoskeleton. Moreover, Leukocytes activate endothelial cell signals that stimulate endothelial cell retraction during localized dissociation of the endothelial cell junctions. ICAM-1-mediated signals activate an endothelial cell calcium flux and PKC, which are required for ICAM-1 dependent leukocyte migration. VCAM-1 is involved in the opening of the "endothelial passage" through which leukocytes can extravasate. In this regard, VCAM-1 ligation induces NADPH oxidase activation and the production of reactive oxygen species (ROS) in a Rac-mediated manner, with subsequent activation of matrix metallopoteinases and loss of VE-cadherin-mediated adhesion.

Interactions and regulation (reference wiring, genes placed by orthology)
* Key: -> activation, -| inhibition, => induced expression, =| repressed expression, --- binding, -+- dissociation, ..> indirect effect, -/- lost interaction, ... state change.
* RAPGEF4/RAPGEF3 -> the complex of RAP1A/RAP1B + RASSF5
* the complex of RAP1A/RAP1B + RASSF5 -> the complex of ITGB1 + ITGA4; the complex of ITGAL + ITGB2; the complex of ITGAM + ITGB2
* the complex of ITGAL + ITGB2 -> VAV3/VAV2/VAV1
* the complex of ITGAL + ITGB2 ..> PTK2B
* VAV3/VAV2/VAV1 -> RHOA
* RHOA -> ROCK1/ROCK2
* ROCK1/ROCK2 -> MYL2 group (MYL2, MYL5, MYL7, MYL9, MYL10, MYL11, 124517541 [MYL12], 124517599 [MYL12])
* PTK2B ..> VAV3/VAV2/VAV1
* VAV3/VAV2/VAV1 -> RAC2; CDC42/124519312 [CDC42]; RAC1
* JAM3 --- the complex of ITGB2 + ITGAM
* F11R --- the complex of ITGB2 + ITGAL
* VCAM1 --- the complex of ITGB1 + ITGA4; MSN/EZR
* VCAM1 ..> PIK3CD group (PIK3CD, PIK3CB, PIK3CA, PIK3R3, PIK3R1, PIK3R2)
* MSN/EZR ..> ACTB/ACTG1
* PIK3CD group ..> RAC1
* RAC1 -> the complex of CYBB + 124511575 [CYBA] + NCF2 + NCF1 + NCF4
* MSN/EZR --- ICAM1
* ICAM1 --- the complex of ITGAL + ITGB2
* ICAM1 -> PLCG1/PLCG2
* ICAM1 ..> RHOA
* RHOA ..> PTK2; PXN; BCAR1
* ROCK1/ROCK2 -> MYL2 group (phosphorylation)
* MYL2 group -> ACTB/ACTG1
* ACTB/ACTG1 --- CTNNA2/CTNNA3/CTNNA1
* CTNNA2/CTNNA3/CTNNA1 --- CTNNB1
* THY1 --- the complex of ITGAM + ITGB2
* THY1 -| ARHGAP35/ARHGAP5
* ARHGAP35/ARHGAP5 -| RHOA
* CXCL12 --- CXCR4
* CXCR4 --- GNAI3/GNAI2/GNAI1
* CXCR4 ..> PTK2B
* GNAI3/GNAI2/GNAI1 -> PIK3CD group
* PIK3CD group -> ITK/TXK
* ITK/TXK -> VAV3/VAV2/VAV1
* JAM2 --- the complex of ITGB1 + ITGA4
* CD99/CD99L2 --- CD99/CD99L2
* PECAM1 --- CTNNB1
* PECAM1 -+- PECAM1
* PRKCA/PRKCB/PRKCG ..> PTK2; PXN; BCAR1
* RAP1A/RAP1B -| RHOA; SIPA1
* RAP1A/RAP1B --- AFDN
* CLDN25 group (CLDN25, CLDN34, CLDN2, CLDN10, CLDN19, CLDN6, CLDN9, CLDN15, CLDN4, CLDN3, CLDN7, CLDN24, CLDN23, CLDN12, CLDN5, CLDN14, CLDN11, CLDN8, CLDN16, CLDN17, CLDN1, CLDN18, CLDN20, OCLN, ESAM, 124507576 [CLDN], 124509612 [CLDN], 124519934 [CLDN]) --- CLDN25 group
* CDH5 --- CTNND1; CTNNB1
* CDH5 -+- CDH5

Genes
* RAC2 (124501030): Ras-related C3 botulinum toxin substrate 2 [K07860]
* NCF4 (124501203): neutrophil cytosolic factor 4 [K08012]
* ITGB1 (124501220): integrin beta 1 [K05719]
* MAPK12 (124501588): mitogen-activated protein kinase 12 [K04441; EC 2.7.11.24]
* MAPK11 (124502315): mitogen-activated protein kinase 11 isoform X1 [K04441; EC 2.7.11.24]
* RAPGEF3 (124502372): Rap guanine nucleotide exchange factor 3 [K08014]
* RAP1B (124502483): Ras-related protein Rap-1B [K07836]
* OCLN (124502706): occludin [K06088]
* PLCG1 (124503060): phosphatidylinositol phospholipase C, gamma-1 [K01116; EC 3.1.4.11]
* MMP9 (124503402): matrix metalloproteinase-9 (gelatinase B) [K01403; EC 3.4.24.35]
* CTNNA2 (124503525): catenin alpha-2 isoform X1 [K05691]
* MYL9 (124503723): myosin regulatory light polypeptide 9 isoform X1 [K12755]
* ROCK2 (124504219): rho-associated protein kinase 2 [K17388; EC 2.7.11.39]
* THY1 (124504752): Thy-1 cell surface antigen [K06514]
* SIPA1 (124504950): signal-induced proliferation-associated gene 1 [K08013]
* JAM3 (124504989): junctional adhesion molecule 3 [K06785]
* ESAM (124505014): endothelial cell adhesion molecule [K06787]
* CTNND1 (124505100): catenin (cadherin-associated protein), delta 1 [K05690]
* CTNNA3 (124505812): catenin alpha-3 [K05691]
* CLDN25 (124506285): claudin [K06087]
* CXCL12 (124506687): C-X-C motif chemokine 12 [K10031]
* VCL (124506914): vinculin isoform X1 [K05700]
* 124507576: claudin [K06087]
* PTK2 (124507840): focal adhesion kinase 1 isoform X1 [K05725; EC 2.7.10.2]
* ARHGAP5 (124508891): Rho GTPase-activating protein 5 [K13709]
* CD99 (124509321): CD99 antigen [K06520]
* CYBB (124509440): NADPH oxidase 2 [K21421; EC 1.-.-.-]
* CLDN34 (124509611): claudin [K06087]
* 124509612: claudin [K06087]
* RASSF5 (124509963): Ras association domain-containing protein 5 [K08015]
* NCF2 (124510150): neutrophil cytosolic factor 2 [K08010]
* ARHGAP35 (124510988): glucocorticoid receptor DNA-binding factor 1 [K05732]
* VASP (124511018): vasodilator-stimulated phosphoprotein isoform X1 [K06274]
* ACTN4 (124511156): alpha-actinin-4 [K05699]
* MMP2 (124511320): matrix metalloproteinase-2 (gelatinase A) [K01398; EC 3.4.24.24]
* PLCG2 (124511524): phosphatidylinositol phospholipase C, gamma-2 [K05859; EC 3.1.4.11]
* 124511575: cytochrome b-245, alpha polypeptide [K08009]
* CDH5 (124511847): cadherin 5, type 2, VE-cadherin [K06533]
* BCAR1 (124511865): breast cancer anti-estrogen resistance 1 [K05726]
* ACTN1 (124512082): alpha-actinin-1 isoform X1 [K05699]
* PRKCA (124513500): protein kinase C alpha type isoform X1 [K02677; EC 2.7.11.13]
* PECAM1 (124513525): platelet endothelial cell adhesion molecule-like isoform X1 [K06471]
* CLDN2 (124513795): claudin [K06087]
* 124514429: tyrosine-protein phosphatase non-receptor type 11 [K07293; EC 3.1.3.48]
* GNAI3 (124514443): guanine nucleotide-binding protein G(i) subunit alpha [K04630]
* PIK3R3 (124514527): phosphoinositide-3-kinase regulatory subunit alpha/beta/delta [K02649]
* CDC42 (124514573): cell division control protein 42 homolog [K04393]
* PIK3CD (124514827): phosphatidylinositol-4,5-bisphosphate 3-kinase catalytic subunit alpha/beta/delta [K00922; EC 2.7.1.153]
* CLDN10 (124515108): claudin [K06087]
* RAPGEF4 (124515318): Rap guanine nucleotide exchange factor 4 [K04351]
* ITGA4 (124515409): integrin alpha 4 [K06483]
* CXCR4 (124515642): C-X-C chemokine receptor type 4 [K04189]
* CTNNA1 (124516204): catenin alpha-1 [K05691]
* RAP1A (124516472): Ras-related protein Rap-1A [K04353]
* VAV3 (124516558): guanine nucleotide exchange factor VAV [K05730]
* VCAM1 (124516579): vascular cell adhesion protein 1 isoform X1 [K06527]
* CLDN19 (124516617): claudin [K06087]
* 124517541: myosin regulatory light chain 12B [K12757]
* ROCK1 (124517572): rho-associated protein kinase 1 isoform X1 [K04514; EC 2.7.11.39]
* 124517599: myosin regulatory light polypeptide 9 [K12757]
* PRKCB (124517730): protein kinase C beta type isoform X1 [K19662; EC 2.7.11.13]
* ITGAL (124517784): integrin alpha L [K05718]
* PIK3R1 (124517840): phosphoinositide-3-kinase regulatory subunit alpha/beta/delta [K02649]
* CLDN6 (124517857): claudin [K06087]
* CLDN9 (124517858): claudin [K06087]
* ITGAM (124517946): integrin alpha M [K06461]
* MYL11 (124518016): myosin regulatory light chain 2, skeletal muscle isoform type 2 [K12758]
* PTPN11 (124518188): tyrosine-protein phosphatase non-receptor type 11 [K07293; EC 3.1.3.48]
* MYL2 (124518424): myosin regulatory light chain 2, ventricular/cardiac muscle isoform [K10351]
* PXN (124518460): paxillin isoform X1 [K05760]
* CLDN15 (124519147): claudin [K06087]
* ACTB (124519153): actin, cytoplasmic 1 [K05692]
* NCF1 (124519160): neutrophil cytosolic factor 1 [K08011]
* RAC1 (124519305): Ras-related C3 botulinum toxin substrate 1 [K04392]
* 124519312: cell division control protein 42 homolog [K04393]
* CLDN4 (124519324): claudin [K06087]
* MYL10 (124519365): myosin regulatory light chain 10 [K12756]
* CLDN3 (124519379): claudin [K06087]
* CLDN7 (124519649): claudin [K06087]
* 124519934: claudin [K06087]
* CLDN24 (124519936): claudin [K06087]
* PTK2B (124520193): protein-tyrosine kinase 2-beta isoform X1 [K05871; EC 2.7.10.2]
* RHOH (124520234): Ras homolog gene family, member H [K07873]
* TXK (124520347): tyrosine-protein kinase TXK [K08016; EC 2.7.10.2]
* CLDN23 (124520818): claudin [K06087]
* ITK (124520860): tyrosine-protein kinase ITK/TSK [K07363; EC 2.7.10.2]
* MSN (124521532): moesin [K05763]
* F11R (124521787): junctional adhesion molecule 1 [K06089]
* AFDN (124522007): afadin [K05702]
* VAV2 (124522388): guanine nucleotide exchange factor VAV [K05730]
* ACTG1 (124522513): actin, cytoplasmic 2 [K05692]
* MYL5 (124522618): myosin light chain 5 [K12753]
* GNAI2 (124523010): guanine nucleotide-binding protein G(i) subunit alpha [K04630]
* MYL7 (124523379): myosin regulatory light chain 2, atrial isoform [K12754]
* PIK3R2 (124523730): phosphoinositide-3-kinase regulatory subunit alpha/beta/delta [K02649]
* RHOA (124523904): Ras homolog gene family, member A [K04513]
* CLDN12 (124524112): claudin [K06087]
* GNAI1 (124524167): guanine nucleotide-binding protein G(i) subunit alpha [K04630]
* VAV1 (124524673): guanine nucleotide exchange factor VAV [K05730]
* ICAM1 (124524796): intercellular adhesion molecule 1-like [K06490]
* CD99L2 (124525363): CD99 antigen [K06520]
* CLDN5 (124525685): claudin [K06087]
* CLDN14 (124525937): claudin [K06087]
* CLDN11 (124525952): claudin [K06087]
* PIK3CB (124525968): phosphatidylinositol-4,5-bisphosphate 3-kinase catalytic subunit alpha/beta/delta [K00922; EC 2.7.1.153]
* CTNNB1 (124526000): catenin beta 1 [K02105]
* CLDN8 (124526010): claudin [K06087]
* CLDN16 (124526021): claudin [K06087]
* CLDN17 (124526120): claudin [K06087]
* ITGB2 (124526693): integrin beta 2 [K06464]
* CLDN1 (124526975): claudin [K06087]
* CLDN18 (124527064): claudin [K06087]
* PIK3CA (124527077): phosphatidylinositol-4,5-bisphosphate 3-kinase catalytic subunit alpha/beta/delta [K00922; EC 2.7.1.153]
* JAM2 (124527292): junctional adhesion molecule 2 [K06735]
* PRKCG (124527789): protein kinase C gamma type [K19663; EC 2.7.11.13]
* MAPK14 (124528014): mitogen-activated protein kinase 14 isoform X1 [K04441; EC 2.7.11.24]
* MAPK13 (124528088): mitogen-activated protein kinase 13 isoform X1 [K04441; EC 2.7.11.24]
* CLDN20 (124528886): claudin [K06087]
* EZR (124529385): LOW QUALITY PROTEIN: ezrin-like [K08007]

Compounds on the reference map, across all species
Hydrogen peroxide; Calcium cation; 3',5'-Cyclic AMP; 1-Phosphatidyl-D-myo-inositol 4,5-bisphosphate

Related pathways
* Cell adhesion molecules; Regulation of actin cytoskeleton
